Organism: Oryza sativa Kitaake
Source: MapMan bin assignment (PLAZA 5.0)

Genes assigned to this bin (1):
- OsKitaake01g287100

MapMan bin: Protein modification > phosphorylation > protein serine/threonine phosphatase superfamily > PPP Fe-Zn-dependent phosphatase families > PP6-class phosphatase
Identifier: 18.4.25.1.5
Parent bin: Protein modification > phosphorylation > protein serine/threonine phosphatase superfamily > PPP Fe-Zn-dependent phosphatase families
